L-phenylalanine biosynthesis in Clostridium homopropionicum DSM 5847

Class: Amino-acid biosynthesis. Proteins placed by automatic annotation (unreviewed entries).

Sub-pathway: phenylpyruvate from prephenate
Step 1 of 1: prephenate dehydratase (EC 4.2.1.51); chorismate mutase (EC 5.4.99.5). Genes: pheA (CLHOM_26140, A0A0L6Z7D3)
  prephenate + H(+) = 3-phenylpyruvate + CO2 + H2O [RHEA:21648]
  chorismate = prephenate [RHEA:13897]
